# C5-Branched dibasic acid metabolism - Coxiella burnetii RSA 331
KEGG pathway cbs00660
Organism: Coxiella burnetii RSA 331 (Prokaryotes > Bacteria > other Gammaproteobacteria > Coxiella)
Genes are placed on KEGG's reference pathway by orthology. The organism may not use every step.
Class: Metabolism > Carbohydrate metabolism

[Reactions]
- Itaconate <=> Itaconyl-CoA. ATP + Itaconate + CoA <=> ADP + Orthophosphate + Itaconyl-CoA (R02404, EC 6.2.1.5). Catalysed by succinyl-CoA synthetase alpha subunit: sucD (COXBURSA331_A1556); succinyl-CoA synthetase beta subunit: sucC (COXBURSA331_A1557).
- (3S)-Citramalyl-CoA <=> Itaconyl-CoA. (3S)-Citramalyl-CoA <=> Itaconyl-CoA + H2O (R02491, EC 4.2.1.56). Catalysed by itaconyl-CoA hydratase: COXBURSA331_A0480.
